A KEGG organism pathway
Organism: Thiothrix lacustris (Prokaryotes > Bacteria > other Gammaproteobacteria > Thiothrix)
Derived from the reference map by orthology, which does not show that the pathway is active here.

## Reactions
1-Acyl-sn-glycerol 3-phosphate => Phosphatidate. Phosphatidate + CoA <=> 1-Acyl-sn-glycerol 3-phosphate + Acyl-CoA (R02241, EC 2.3.1.51). Catalysed by 1-acyl-sn-glycerol-3-phosphate acyltransferase: RCF98_10900.
D-Glucose 1-phosphate => UDP-glucose. UTP + D-Glucose 1-phosphate <=> Diphosphate + UDP-glucose (R00289, EC 2.7.7.9). Catalysed by UTP---glucose-1-phosphate uridylyltransferase: RCF98_03665.
Acyl phosphate + sn-Glycerol 3-phosphate => 1-Acyl-sn-glycerol 3-phosphate. Acyl phosphate + sn-Glycerol 3-phosphate <=> 1-Acyl-sn-glycerol 3-phosphate + Orthophosphate (R12241, EC 2.3.1.275). Catalysed by acyl phosphate:glycerol-3-phosphate acyltransferase: plsY (RCF98_01465).
1,2-Diacyl-sn-glycerol => Phosphatidate. ATP + 1,2-Diacyl-sn-glycerol <=> ADP + Phosphatidate (R02240, EC 2.7.1.107). Catalysed by diacylglycerol kinase (ATP): RCF98_08035, RCF98_13870.
D-Glycerate => 2-Phospho-D-glycerate. D-Glycerate + ATP <=> 2-Phospho-D-glycerate + ADP (R08572, EC 2.7.1.165). Catalysed by glycerate 2-kinase: RCF98_03595.
Glycerol <=> D-Glyceraldehyde. Glycerol + NADP+ <=> D-Glyceraldehyde + NADPH + H+ (R01041, EC 1.1.1.2). Catalysed by alcohol dehydrogenase (NADP+): RCF98_15930.
Acyl-[acyl-carrier protein] => Acyl phosphate. Acyl-[acyl-carrier protein] + Orthophosphate <=> Acyl phosphate + Acyl-carrier protein (R12240, EC 2.3.1.274). Catalysed by phosphate acyltransferase: plsX (RCF98_00975).

This pathway is Glycerolipid metabolism - Thiothrix lacustris.
KEGG pathway tlc00561
Class: Metabolism > Lipid metabolism
